EMBL GEMs Sediminibacillus halophilus CGMCC 1 6199: Nucleotide Salvage Pathway
Organism: Sediminibacillus halophilus CGMCC 1 6199
97 reactions and 53 genes.
The model file names no subsystems; reactions are grouped by the subsystem or pathway that their identifiers have in BiGG, VMH, KEGG or MetaCyc, so a group may be only a fragment of its pathway.

- AMP + ATP ⇌ 2 ADP in the cytosol. Adenylate kinase (EC 2.7.4.3), encoded by WP_074601250.1.
- ATP + H+ + H2O → ITP + Ammonium in the cytosol. ATP amine hydrolysis (spontaneous) (EC 3.5.4.18), spontaneous (no gene).
- H2O + ITP → H+ + IDP + Phosphate in the cytosol. Nucleoside-triphosphatase (ITP) (EC 3.6.1.5), encoded by WP_074597414.1 or WP_074600998.1.
- H2O + ITP → H+ + IMP + Diphosphate in the cytosol. Nucleoside triphosphate pyrophosphorylase (itp) (EC 3.6.1.8), encoded by WP_074600852.1 or WP_074601180.1.
- H2O + IMP → Inosine + Phosphate in the cytosol. 5'-nucleotidase (IMP) (EC 3.1.3.5), encoded by WP_074598386.1.
- H2O + Inosine → Hypoxanthine + D-Ribose in the cytosol. Inosine hydrolase (EC 3.2.2.8), encoded by WP_074600722.1.
- Hypoxanthine + 5-Phospho-alpha-D-ribose 1-diphosphate → IMP + Diphosphate in the cytosol. Hypoxanthine phosphoribosyltransferase (Hypoxanthine) (EC 2.4.2.8), encoded by WP_074601165.1.
- Inosine + Phosphate ⇌ Hypoxanthine + Alpha-D-Ribose 1-phosphate in the cytosol. Purine-nucleoside phosphorylase (Inosine) (EC 2.4.2.15), encoded by WP_074597068.1 or WP_074598359.1.
- Deoxyinosine + Phosphate ⇌ 2-Deoxy-D-ribose 1-phosphate + Hypoxanthine in the cytosol. Purine-nucleoside phosphorylase (Deoxyinosine) (EC 2.4.2.4), encoded by WP_074597068.1 or WP_074598359.1.
- Deoxyuridine + Phosphate ⇌ 2-Deoxy-D-ribose 1-phosphate + Uracil in the cytosol. Deoxyuridine phosphorylase (EC 2.4.2.4), encoded by WP_074597068.1 or WP_074597069.1.
- Deoxyadenosine + Phosphate ⇌ 2-Deoxy-D-ribose 1-phosphate + Adenine in the cytosol. Purine-nucleoside phosphorylase (Deoxyadenosine) (EC 2.4.2.1), encoded by WP_074597068.1 or WP_074598359.1.
- Deoxyguanosine + Phosphate ⇌ 2-Deoxy-D-ribose 1-phosphate + Guanine in the cytosol. Purine-nucleoside phosphorylase (Deoxyguanosine) (EC 2.4.2.4), encoded by WP_074597068.1 or WP_074598359.1.
- Phosphate + Thymidine ⇌ 2-Deoxy-D-ribose 1-phosphate + Thymine in the cytosol. Thymidine phosphorylase (EC 2.4.2.4), encoded by WP_074597069.1.
- Guanine + H+ + H2O → Ammonium + Xanthine in the cytosol. Guanine deaminase (EC 3.5.4.3), encoded by WP_074598691.1.
- Phosphate + Xanthosine ⇌ Alpha-D-Ribose 1-phosphate + Xanthine in the cytosol. Purine-nucleoside phosphorylase (Xanthosine) (EC 2.4.2.1), encoded by WP_074597068.1 or WP_074598359.1.
- Adenosine + Phosphate ⇌ Adenine + Alpha-D-Ribose 1-phosphate in the cytosol. Purine-nucleoside phosphorylase (Adenosine) (EC 2.4.2.1), encoded by WP_074597068.1 or WP_074598359.1.
- Adenine + H+ + H2O → Hypoxanthine + Ammonium in the cytosol. Adenine deaminase (EC 3.5.4.2), encoded by WP_074600193.1.
- Adenine + 5-Phospho-alpha-D-ribose 1-diphosphate → AMP + Diphosphate in the cytosol. Adenine phosphoribosyltransferase (EC 2.4.2.8), encoded by WP_074600914.1 or WP_074601192.1.
- Guanosine + Phosphate ⇌ Guanine + Alpha-D-Ribose 1-phosphate in the cytosol. Purine-nucleoside phosphorylase (Guanosine) (EC 2.4.2.15), encoded by WP_074597068.1 or WP_074598359.1.
- Guanine + 5-Phospho-alpha-D-ribose 1-diphosphate → GMP + Diphosphate in the cytosol. Guanine phosphoribosyltransferase (EC 2.4.2.8), encoded by WP_074600914.1 or WP_074601165.1 or WP_074601192.1.
- ATP + GMP ⇌ ADP + GDP in the cytosol. Guanylate kinase (GMP:ATP) (EC 2.7.4.8), encoded by WP_074597422.1.
- GMP + H2O → Guanosine + Phosphate in the cytosol. 5'-nucleotidase (GMP) (EC 3.1.3.5), encoded by WP_074598386.1 or WP_074599742.1.
- Phosphate + Uridine ⇌ Alpha-D-Ribose 1-phosphate + Uracil in the cytosol. Pyrimidine-nucleoside phosphorylase (uracil) (EC 2.4.2.3), encoded by WP_074597069.1.
- 5-Phospho-alpha-D-ribose 1-diphosphate + Uracil → Diphosphate + UMP in the cytosol. Uracil phosphoribosyltransferase (EC 2.4.2.9), encoded by WP_074598242.1 or WP_074599886.1.
- H2O + UMP → Phosphate + Uridine in the cytosol. 5'-nucleotidase (UMP) (EC 3.1.3.5), encoded by WP_074597975.1 or WP_074598386.1 or WP_074599289.1 or WP_074599742.1.
- ATP + Uridine → ADP + H+ + UMP in the cytosol. Uridine kinase  ATPUridine (EC 2.7.1.48), encoded by WP_074597735.1 or WP_074600933.1.
- ATP + UMP ⇌ ADP + UDP in the cytosol. UMP kinase (EC 2.7.4.4), encoded by WP_074597119.1 or WP_074597346.1.
- GTP + Uridine → GDP + H+ + UMP in the cytosol. Uridine kinase (GTP:Uridine) (EC 2.7.1.48), encoded by WP_074597735.1 or WP_074599322.1 or WP_074600933.1.
- 5-Phospho-alpha-D-ribose 1-diphosphate + Xanthine → Diphosphate + Xanthosine 5'-phosphate in the cytosol. Xanthine phosphoribosyltransferase (EC 2.4.2.8), encoded by WP_074598836.1.
- H2O + Xanthosine 5'-phosphate → Phosphate + Xanthosine in the cytosol. 5'-nucleotidase (XMP) (EC 3.1.3.5), encoded by WP_074598386.1 or WP_074599742.1.
- H2O + Xanthosine → D-Ribose + Xanthine in the cytosol. Xanthosine hydrolase (EC 3.2.2.1), encoded by WP_074600722.1.
- ATP + CMP ⇌ ADP + CDP in the cytosol. Cytidylate kinase (CMP) (EC 2.7.4.25), encoded by WP_074597119.1.
- ATP + CDP ⇌ ADP + CTP in the cytosol. Nucleoside-diphosphate kinase (ATP:CDP) (EC 2.7.4.6), encoded by WP_074597133.1.
- CTP + H2O → CDP + H+ + Phosphate in the cytosol. Nucleoside-triphosphatase (CTP) (EC 3.6.1.5), encoded by WP_074597414.1.
- CDP + Reduced thioredoxin → DCDP + H2O + Oxidized thioredoxin in the cytosol. Ribonucleoside-diphosphate reductase (CDP) (EC 1.17.4.1), encoded by WP_074598147.1 or WP_074601088.1 or (WP_074600642.1 and WP_074600643.1).
- ATP + DCMP ⇌ ADP + DCDP in the cytosol. Cytidylate kinase (dCMP) (EC 2.7.4.25), encoded by WP_074597119.1.
- ATP + DCDP ⇌ ADP + DCTP in the cytosol. Nucleoside-diphosphate kinase (ATP:dCDP) (EC 2.7.4.6), encoded by WP_074597133.1.
- DCTP + H2O → DCMP + H+ + Diphosphate in the cytosol. Nucleoside triphosphate pyrophosphorylase (dctp) (EC 3.6.1.65), encoded by WP_074597820.1 or WP_074598553.1 or WP_074598804.1 or WP_074601180.1.
- DCMP + H2O → Deoxycytidine + Phosphate in the cytosol. 5'-nucleotidase (dCMP) (EC 3.1.3.89), encoded by WP_074599742.1.
- Deoxycytidine + H+ + H2O → Deoxyuridine + Ammonium in the cytosol. Deoxycytidine deaminase (EC 3.5.4.5), encoded by WP_074597172.1.
- ATP + Deoxyuridine → ADP + DUMP + H+ in the cytosol. Deoxyuridine kinase (ATP:Deoxyuridine) (EC 2.7.1.21), encoded by WP_074599873.1.
- DUMP + H2O → Deoxyuridine + Phosphate in the cytosol. 5'-nucleotidase (dUMP) (EC 3.1.3.89), encoded by WP_074597975.1 or WP_074599289.1 or WP_074599742.1.
- DUMP + 5,10-Methylenetetrahydrofolate → 7,8-Dihydrofolate + DTMP in the cytosol. Thymidylate synthase (EC 2.1.1.45), encoded by WP_074597188.1.
- ATP + DTMP ⇌ ADP + DTDP in the cytosol. DTMP kinase (EC 2.7.4.9), encoded by WP_074601208.1.
- ATP + DTDP ⇌ ADP + DTTP in the cytosol. Nucleoside-diphosphate kinase (ATP:dTDP) (EC 2.7.4.6), encoded by WP_074597133.1.
- DTTP + H2O → DTMP + H+ + Diphosphate in the cytosol. Nucleoside triphosphate pyrophosphorylase (dttp) (EC 3.6.1.19), encoded by WP_074598804.1 or WP_074601180.1.
- DTMP + H2O → Phosphate + Thymidine in the cytosol. 5'-nucleotidase (dTMP) (EC 3.1.3.89), encoded by WP_074597975.1 or WP_074599289.1 or WP_074599742.1.
- ATP + Thymidine → ADP + DTMP + H+ in the cytosol. Thymidine kinase (ATP:thymidine) (EC 2.7.1.21), encoded by WP_074599873.1.
- ATP + DUMP ⇌ ADP + DUDP in the cytosol. Uridylate kinase (dUMP) (EC 2.7.4.9), encoded by WP_074597119.1 or WP_074597346.1 or WP_074601208.1.
- ATP + DUDP ⇌ ADP + DUTP in the cytosol. Nucleoside-diphosphate kinase (ATP:dUDP) (EC 2.7.4.6), encoded by WP_074597133.1.
- DUTP + H2O → DUMP + H+ + Diphosphate in the cytosol. DUTP diphosphatase (EC 3.6.1.23), encoded by WP_074598804.1.
- CTP + H2O → CMP + H+ + Diphosphate in the cytosol. Nucleoside triphosphate pyrophosphorylase (ctp) (EC 3.6.1.8), encoded by WP_074597820.1 or WP_074598553.1 or WP_074601180.1.
- CTP + Reduced thioredoxin → DCTP + H2O + Oxidized thioredoxin in the cytosol. Ribonucleoside triphosphate reductase  CTP (EC 1.17.4.2), encoded by WP_051382047.1 or WP_074600620.1.
- 2 GTP → 2 Diphosphate + Cyclic diguanosine monophosphate in the cytosol. Diguanylate cyclase, encoded by WP_074597683.1 or WP_074599500.1 or WP_074600295.1 or WP_074601068.1 or WP_083334682.1 or WP_083334800.1 or WP_083334937.1.
- GTP + H+ + H2O → Ammonium + XTP in the cytosol. GTP amine hydrolysis (spontaneous), spontaneous (no gene).
- H2O + XTP → H+ + Diphosphate + Xanthosine 5'-phosphate in the cytosol. Nucleoside triphosphate pyrophosphorylase (xtp) (EC 3.6.1.66), encoded by WP_074600852.1.
- H2O + 5-Phosphoguanylyl(3->5)guanosine → 2 GMP + H+ in the cytosol. Linear diguanylate phosphodiesterase, no gene assigned.
- ATP + GDP ⇌ ADP + GTP in the cytosol. Nucleoside-diphosphate kinase (ATP:GDP) (EC 2.7.4.6), encoded by WP_074597133.1.
- ATP + UDP ⇌ ADP + UTP in the cytosol. Nucleoside-diphosphate kinase (ATP:UDP) (EC 2.7.4.6), encoded by WP_074597133.1.
- H2O + UTP → H+ + Diphosphate + UMP in the cytosol. Nucleoside triphosphate pyrophosphorylase (utp) (EC 3.6.1.8), encoded by WP_074601180.1.
- Reduced thioredoxin + UTP → DUTP + H2O + Oxidized thioredoxin in the cytosol. Ribonucleoside triphosphate reductase  UTP (EC 1.17.4.2), encoded by WP_051382047.1 or WP_074600620.1.
- ATP + H+ + Nicotinate D-ribonucleotide ⇌ Deamino-NAD+ + Diphosphate in the cytosol. Nicotinate-nucleotide adenylyltransferase (EC 2.7.7.18), encoded by WP_074600949.1.
- H2O + Xanthosine 5'-phosphate → Phosphate + Xanthosine in the periplasm. 5'-nucleotidase (XMP) (EC 3.1.3.5), encoded by WP_074600011.1.
- H2O + IMP → Inosine + Phosphate in the periplasm. 5'-nucleotidase (IMP) (EC 3.1.3.5), encoded by WP_074600011.1.
- H2O + UMP → Phosphate + Uridine in the periplasm. 5'-nucleotidase (UMP) (EC 3.1.3.5), encoded by WP_074600011.1.
- DCMP + H2O → Deoxycytidine + Phosphate in the periplasm. 5'-nucleotidase (dCMP) (EC 3.1.3.89), encoded by WP_074600011.1.
- CMP + H2O → Cytidine + Phosphate in the cytosol. 5'-nucleotidase (CMP) (EC 3.1.3.91), encoded by WP_074598386.1 or WP_074599742.1.
- Cytidine + H+ + H2O → Ammonium + Uridine in the cytosol. Cytidine deaminase (EC 3.5.4.5), encoded by WP_074597172.1.
- ATP + Cytidine → ADP + CMP + H+ in the cytosol. ATP:cytidine 5'-phosphotransferase (EC 2.7.1.48), encoded by WP_074600933.1.
- Cytidine + GTP → CMP + GDP + H+ in the cytosol. Cytidine kinase (GTP) (EC 2.7.1.48), encoded by WP_074597735.1 or WP_074599322.1 or WP_074600933.1.
- CMP + H2O → Cytidine + Phosphate in the periplasm. 5'-nucleotidase (CMP) (EC 3.1.3.91), encoded by WP_074600011.1.
- DTMP + H2O → Phosphate + Thymidine in the periplasm. 5'-nucleotidase (dTMP) (EC 3.1.3.89), encoded by WP_074600011.1.
- DAMP + H2O → Deoxyadenosine + Phosphate in the periplasm. 5'-nucleotidase (dAMP) (EC 3.1.3.89), encoded by WP_074600011.1.
- AMP + H2O → Adenosine + Phosphate in the cytosol. 5'-nucleotidase (AMP) (EC 3.1.3.5), encoded by WP_074598386.1 or WP_074599742.1.
- Adenosine + ATP → ADP + AMP + H+ in the cytosol. Adenosine kinase (EC 2.7.1.74), encoded by WP_026568940.1.
- AMP + H2O → Adenosine + Phosphate in the periplasm. 5'-nucleotidase (AMP) (EC 3.1.3.5), encoded by WP_074600011.1.
- DGMP + H2O → Deoxyguanosine + Phosphate in the periplasm. 5'-nucleotidase (dGMP) (EC 3.1.3.89), encoded by WP_074600011.1.
- GMP + H2O → Guanosine + Phosphate in the periplasm. 5'-nucleotidase (GMP) (EC 3.1.3.5), encoded by WP_074600011.1.
- GTP + H2O → GDP + H+ + Phosphate in the cytosol. Nucleoside-triphosphatase (GTP) (EC 3.6.5.6), encoded by WP_074597414.1.
- GTP + H2O → GMP + H+ + Diphosphate in the cytosol. Nucleoside triphosphate pyrophosphorylase (gtp) (EC 3.6.1.8), encoded by WP_074598327.1 or WP_074601180.1.
- ATP + H2O → AMP + H+ + Diphosphate in the cytosol. Nucleoside triphosphate pyrophosphorylase (atp) (EC 3.6.1.8), encoded by WP_074601180.1.
- ADP + Reduced thioredoxin → DADP + H2O + Oxidized thioredoxin in the cytosol. Ribonucleoside-diphosphate reductase (ADP) (EC 1.17.4.1), encoded by WP_074598147.1 or WP_074601088.1 or (WP_074600642.1 and WP_074600643.1).
- ATP + DAMP ⇌ ADP + DADP in the cytosol. Deoxyadenylate kinase (EC 2.7.4.3), encoded by WP_074597155.1 or WP_074601250.1.
- ATP + DADP ⇌ ADP + DATP in the cytosol. Nucleoside-diphosphate kinase (ATP:dADP) (EC 2.7.4.6), encoded by WP_074597133.1.
- DATP + H+ + H2O → DITP + Ammonium in the cytosol. DATP amine hydrolysis (spontaneous), spontaneous (no gene).
- DITP + H2O → DIMP + H+ + Diphosphate in the cytosol. Nucleoside triphosphate pyrophosphorylase (ditp) (EC 3.6.1.66), encoded by WP_074600852.1 or WP_074601180.1.
- DIMP + H2O → Deoxyinosine + Phosphate in the cytosol. 5'-nucleotidase (dIMP), no gene assigned.
- DATP + H2O → DAMP + H+ + Diphosphate in the cytosol. Nucleoside triphosphate pyrophosphorylase (datp) (EC 3.6.1.19), encoded by WP_074601180.1.
- DAMP + H2O → Deoxyadenosine + Phosphate in the cytosol. 5'-nucleotidase (dAMP) (EC 3.1.3.89), encoded by WP_074599742.1.
- GDP + Reduced thioredoxin → DGDP + H2O + Oxidized thioredoxin in the cytosol. Ribonucleoside-diphosphate reductase (GDP) (EC 1.17.4.1), encoded by WP_074598147.1 or WP_074601088.1 or (WP_074600642.1 and WP_074600643.1).
- ATP + DGMP ⇌ ADP + DGDP in the cytosol. Deoxyguanylate kinase (dGMP:ATP) (EC 2.7.4.8), encoded by WP_074597422.1.
- ATP + DGDP ⇌ ADP + DGTP in the cytosol. Nucleoside-diphosphate kinase (ATP:dGDP) (EC 2.7.4.6), encoded by WP_074597133.1.
- DGTP + H2O → DGMP + H+ + Diphosphate in the cytosol. Nucleoside triphosphate pyrophosphorylase (dgtp) (EC 3.6.1.19), encoded by WP_074598327.1 or WP_074601180.1.
- DGMP + H2O → Deoxyguanosine + Phosphate in the cytosol. 5'-nucleotidase (dGMP) (EC 3.1.3.89), encoded by WP_074599742.1.
- Reduced thioredoxin + UDP → DUDP + H2O + Oxidized thioredoxin in the cytosol. Ribonucleoside-diphosphate reductase (UDP) (EC 1.17.4.1), encoded by WP_074598147.1 or WP_074601088.1 or (WP_074600642.1 and WP_074600643.1).
- ATP + Reduced thioredoxin → DATP + H2O + Oxidized thioredoxin in the cytosol. Ribonucleoside triphosphate reductase  ATP (EC 1.17.4.2), encoded by WP_051382047.1 or WP_074600620.1.
- GTP + Reduced thioredoxin → DGTP + H2O + Oxidized thioredoxin in the cytosol. Ribonucleoside triphosphate reductase  GTP (EC 1.17.4.2), encoded by WP_051382047.1 or WP_074600620.1.